Organism: Petrotoga mobilis SJ95, genome GCF_000018605.1 (Thermotogota); 2 of 6 orthologous groups of one pathway present.

- PpsA, Phosphoenolpyruvate synthase/pyruvate phosphate dikinase (COG0574; EC 2.7.9.1;EC 2.7.9.2): PMOB_RS01630 (WP_012208166.1, 886 aa)
- SuhB, Archaeal fructose-1,6-bisphosphatase (COG0483; EC 3.1.3.11): PMOB_RS09230 (WP_012209584.1, 258 aa)
Not found in this genome: PckA (COG1866), PckG (COG1274), Fbp (COG0158), FbpC (COG3855)

Pathway or system: Gluconeogenesis.
